EMBL GEMs Arthrobacter enclensis NIO 1008: Lipids
Organism: Arthrobacter enclensis NIO 1008
6 reactions and 6 genes.
The model file names no subsystems; reactions are grouped by the subsystem or pathway that their identifiers have in BiGG, VMH, KEGG or MetaCyc, so a group may be only a fragment of its pathway.

1. Acetyl CoA C acyltransferase  decanoyl CoA, EC 2.3.1.16
   Acetyl-CoA + Decanoyl CoA <-> 3-Oxododecanoyl-CoA + CoA  (cytosol)
   Genes: WP_058269603.1

2. Acetyl CoA C acyltransferase  dodecanoyl CoA
   Acetyl-CoA + Dodecanoyl CoA n C120CoA <-> 3-Oxotetradecanoyl-CoA + CoA  (cytosol)
   Genes: WP_058269603.1

3. Acyl CoA dehydrogenase  2 methylbutnoyl CoA, EC 1.3.99.2
   O2 + 2 2-Methylbutanoyl-CoA -> 2 H2O + 2 Trans-2-Methylbut-2-enoyl-CoA  (cytosol)
   Genes: WP_058267323.1 or WP_058269127.1

4. Acyl CoA dehydrogenase  decanoyl CoA, EC 1.1.1, 1.3.99.3
   NAD+ + Decanoyl CoA <-> Trans-Dec-2-enoyl-CoA + H+ + NADH  (cytosol)
   Genes: WP_058269127.1 or WP_058269365.1

5. Acyl CoA dehydrogenase  dodecanoyl CoA
   NAD+ + Dodecanoyl CoA n C120CoA <-> H+ + NADH + Trans Dodec 2 enoyl CoA  (cytosol)
   Genes: WP_058269127.1 or WP_058269365.1

6. B-ketoacyl synthetase (n-C14:0), EC 2.3.1.41
   Acetyl-CoA + 17 H+ + 6 Malonyl-CoA + 12 NADPH -> 6 CO2 + 7 CoA + 5 H2O + 12 NADP+ + Tetradecanoate (n-C14:0)  (cytosol)
   Genes: WP_058266769.1 and WP_058266905.1